EMBL GEMs Desulfacinum infernum DSM 9756: Valine, leucine and isoleucine degradation
Organism: Desulfacinum infernum DSM 9756
6 reactions and 6 genes.
The model file names no subsystems; reactions are grouped by the subsystem or pathway that their identifiers have in BiGG, VMH, KEGG or MetaCyc, so a group may be only a fragment of its pathway.

- H2O + Trans-2-Methylbut-2-enoyl-CoA <-> (S)-3-Hydroxy-2-methylbutyryl-CoA in the cytosol. 2 Methylprop 2 enoyl CoA  2 Methylbut 2 enoyl CoA (EC 4.2.1.17), encoded by WP_073038418.1.
- NAD+ + (S)-3-Hydroxy-2-methylbutyryl-CoA <-> H+ + NADH + 2-Methyl-3-acetoacetyl-CoA in the cytosol. 3 hydroxyacyl CoA dehydrogenase  2 Methylacetoacetyl CoA (EC 1.1.1.35), no gene assigned.
- CoA + 2-Methyl-3-acetoacetyl-CoA -> Acetyl-CoA + Propanoyl-CoA in the cytosol. 2-Methylacetyl-CoA thiolase (EC 2.3.1.9), encoded by WP_073037060.1.
- 4-Methyl-2-oxopentanoate + CoA + NAD+ -> CO2 + NADH + Isovaleryl-CoA in the cytosol. 2-oxoisovalerate dehydrogenase (acylating; 4-methyl-2-oxopentaoate) (EC 1.2.1.25), encoded by WP_073036224.1 and WP_073036226.1 and WP_073036227.1 and WP_073038433.1.
- 3-Methyl-2-oxobutanoate + CoA + NAD+ -> CO2 + NADH + Isobutyryl-CoA in the cytosol. 2-oxoisovalerate dehydrogenase (acylating; 3-methyl-2-oxobutanoate) (EC 1.2.1.25), encoded by WP_073036224.1 and WP_073036226.1 and WP_073036227.1 and WP_073038433.1.
- (S)-3-Methyl-2-oxopentanoate + CoA + NAD+ -> CO2 + NADH + 2-Methylbutanoyl-CoA in the cytosol. 2-oxoisovalerate dehydrogenase (acylating; 3-methyl-2-oxopentanoate) (EC 1.2.1.25), encoded by WP_073036224.1 and WP_073036226.1 and WP_073036227.1 and WP_073038433.1.

Genes: WP_073038418.1, WP_073037060.1, WP_073036224.1, WP_073036226.1, WP_073036227.1, WP_073038433.1